Metabolic network rhea_GEOMG of Geobacter metallireducens (strain ATCC 53774 / DSM 7210 / GS-15): one group of reactions.

- 4-hydroxy-tetrahydrodipicolinate reductase: (2S,4S)-4-hydroxy-2,3,4,5-tetrahydrodipicolinate + NADH + H(+) <=> NAD(+) + (S)-2,3,4,5-tetrahydrodipicolinate + H2O [generic compartment 1]. Genes: Gmet_0212
- 4-hydroxy-tetrahydrodipicolinate reductase: (2S,4S)-4-hydroxy-2,3,4,5-tetrahydrodipicolinate + NADPH + H(+) <=> NADP(+) + (S)-2,3,4,5-tetrahydrodipicolinate + H2O [generic compartment 1]. Genes: Gmet_0212
- 4-hydroxy-3-methylbut-2-enyl diphosphate reductase: 2 oxidized [2Fe-2S]-[ferredoxin] + isopentenyl diphosphate + H2O <=> 2 reduced [2Fe-2S]-[ferredoxin] + (2E)-4-hydroxy-3-methylbut-2-enyl diphosphate [generic compartment 1]. Genes: Gmet_0866
- 4-hydroxy-3-methylbut-2-enyl diphosphate reductase: 2 oxidized [2Fe-2S]-[ferredoxin] + dimethylallyl diphosphate + H2O <=> 2 reduced [2Fe-2S]-[ferredoxin] + (2E)-4-hydroxy-3-methylbut-2-enyl diphosphate [generic compartment 1]. Genes: Gmet_0866

Group: Oxidoreductases: acting on CH or CH2 groups (EC 1.17)
